A KEGG organism pathway
Organism: Streptomyces vinaceus (Prokaryotes > Bacteria > Actinomycetota > Streptomyces)
Derived from the reference map by orthology, which does not show that the pathway is active here.

[Reactions]
p-Tolualdehyde => Toluate. p-Tolualdehyde + NADP+ + H2O <=> Toluate + NADPH + H+ (R05289, EC 1.2.1.28). Catalysed by benzaldehyde dehydrogenase (NAD): CP980_05010.
2-Methylbenzaldehyde => o-Toluate. 2-Methylbenzaldehyde + NADP+ + H2O <=> o-Toluate + NADPH + H+ (R05663, EC 1.2.1.28). Catalysed by benzaldehyde dehydrogenase (NAD): CP980_05010.
3-Methylbenzaldehyde => m-Methylbenzoate. 3-Methylbenzaldehyde + NADP+ + H2O <=> m-Methylbenzoate + NADPH + H+ (R05664, EC 1.2.1.28). Catalysed by benzaldehyde dehydrogenase (NAD): CP980_05010.
2-Hydroxy-5-methyl-cis,cis-muconate <=> 2-Oxo-5-methyl-cis-muconate (R05389, EC 5.3.2.6). Catalysed by 4-oxalocrotonate tautomerase: CP980_10935.

Name of this pathway: Xylene degradation - Streptomyces vinaceus
KEGG pathway svn00622
Class: Metabolism > Xenobiotics biodegradation and metabolism
